A KEGG organism pathway
Organism: Miscanthus floridulus (Eukaryotes > Plants > Monocots > Grass family)
Derived from the reference map by orthology, which does not show that the pathway is active here.

[Reaction sequence 1 (genes listed for only part of it)]
(1) (6Z,9Z,12Z,15Z,18Z,21Z)-Tetracosahexaenoyl-CoA => (2E,6Z,9Z,12Z,15Z,18Z,21Z)-Tetracosaheptaenoyl-CoA. (6Z,9Z,12Z,15Z,18Z,21Z)-Tetracosahexaenoyl-CoA + Oxygen <=> (2E,6Z,9Z,12Z,15Z,18Z,21Z)-Tetracosaheptaenoyl-CoA + Hydrogen peroxide (R07934, EC 1.3.3.6). Catalysed by acyl-CoA oxidase: 136451611, 136453534, 136456815, 136456817, 136457722, 136485383, 136485456, 136497828, 136511727, 136513067, 136513405, 136516605, 136519604, 136520161, 136526708, 136527706, 136534994, 136534998, 136544211.
(2) (2E,6Z,9Z,12Z,15Z,18Z,21Z)-Tetracosaheptaenoyl-CoA => (3R,6Z,9Z,12Z,15Z,18Z,21Z)-3-Hydroxytetracosahexaenoyl-CoA. Reaction R07935. No gene is listed for this step.
(3) (3R,6Z,9Z,12Z,15Z,18Z,21Z)-3-Hydroxytetracosahexaenoyl-CoA => (6Z,9Z,12Z,15Z,18Z,21Z)-3-Oxotetracosahexaenoyl-CoA. Reaction R07936. No gene is listed for this step.
(4) (6Z,9Z,12Z,15Z,18Z,21Z)-3-Oxotetracosahexaenoyl-CoA => (4Z,7Z,10Z,13Z,16Z,19Z)-Docosahexaenoyl-CoA. (4Z,7Z,10Z,13Z,16Z,19Z)-Docosahexaenoyl-CoA + Acetyl-CoA <=> CoA + (6Z,9Z,12Z,15Z,18Z,21Z)-3-Oxotetracosahexaenoyl-CoA (R07937, EC 2.3.1.16). Catalysed by acetyl-CoA acyltransferase 1: 136464777, 136464849, 136478362, 136488096, 136521065, 136538998.
(5) New starting compound: (6Z,9Z,12Z,15Z,18Z)-Tetracosapentaenoyl-CoA => (2E,6Z,9Z,12Z,15Z,18Z)-Tetracosahexaenoyl-CoA. (6Z,9Z,12Z,15Z,18Z)-Tetracosapentaenoyl-CoA + Oxygen <=> (2E,6Z,9Z,12Z,15Z,18Z)-Tetracosahexaenoyl-CoA + Hydrogen peroxide (R07950, EC 1.3.3.6). Catalysed by acyl-CoA oxidase: 136451611, 136453534, 136456815, 136456817, 136457722, 136485383, 136485456, 136497828, 136511727, 136513067, 136513405, 136516605, 136519604, 136520161, 136526708, 136527706, 136534994, 136534998, 136544211.
(6) (2E,6Z,9Z,12Z,15Z,18Z)-Tetracosahexaenoyl-CoA => (3R,6Z,9Z,12Z,15Z,18Z)-3-Hydroxytetracosapentaenoyl-CoA. Reaction R07951. No gene is listed for this step.
(7) (3R,6Z,9Z,12Z,15Z,18Z)-3-Hydroxytetracosapentaenoyl-CoA => (6Z,9Z,12Z,15Z,18Z)-3-Oxotetracosapentaenoyl-CoA. Reaction R07952. No gene is listed for this step.
(8) (6Z,9Z,12Z,15Z,18Z)-3-Oxotetracosapentaenoyl-CoA => (4Z,7Z,10Z,13Z,16Z)-Docosapentaenoyl-CoA. (4Z,7Z,10Z,13Z,16Z)-Docosapentaenoyl-CoA + Acetyl-CoA <=> CoA + (6Z,9Z,12Z,15Z,18Z)-3-Oxotetracosapentaenoyl-CoA (R07953, EC 2.3.1.16). Catalysed by acetyl-CoA acyltransferase 1: 136464777, 136464849, 136478362, 136488096, 136521065, 136538998.

[Further reactions]
  (4Z,7Z,10Z,13Z,16Z,19Z)-Docosahexaenoyl-CoA => (4Z,7Z,10Z,13Z,16Z,19Z)-Docosahexaenoic acid. (4Z,7Z,10Z,13Z,16Z,19Z)-Docosahexaenoyl-CoA + H2O <=> CoA + (4Z,7Z,10Z,13Z,16Z,19Z)-Docosahexaenoic acid (R08180, EC 3.1.2.2). Catalysed by acyl-coenzyme A thioesterase 1/2/4: 136491277, 136493365, 136493473, 136496975.
  Palmitoyl-CoA => Hexadecanoic acid. Palmitoyl-CoA + H2O <=> CoA + Hexadecanoic acid (R01274, EC 3.1.2.2). Catalysed by acyl-coenzyme A thioesterase 1/2/4: 136491277, 136493365, 136493473, 136496975.
  Octadecanoyl-[acyl-carrier protein] => Oleoyl-[acyl-carrier protein]. Octadecanoyl-[acyl-carrier protein] + 2 Reduced ferredoxin + Oxygen + 2 H+ <=> Oleoyl-[acyl-carrier protein] + 2 Oxidized ferredoxin + 2 H2O (R03370, EC 1.14.19.2). Catalysed by acyl-[acyl-carrier protein] desaturase: 136451019, 136457043, 136459567, 136471972, 136477432, 136477445, 136490581, 136491566, 136494384, 136494754, 136496718, 136501214, 136522109, 136539257, 136539258, 136542636, 136549990.
  3-Oxostearoyl-CoA + NADPH + H+ => NADP+ + 3-Hydroxyoctadecanoyl-CoA. 3-Oxostearoyl-CoA + NADPH + H+ <=> 3-Hydroxyoctadecanoyl-CoA + NADP+ (R07759, EC 1.1.1.330). Catalysed by 17beta-estradiol 17-dehydrogenase / very-long-chain 3-oxoacyl-CoA reductase: 136463733, 136490827, 136493367, 136497199, 136497839, 136498040, 136499155, 136520975, 136520991, 136521526, 136521644, 136523845.
  3-Hydroxyoctadecanoyl-CoA => (2E)-Octadecenoyl-CoA. 3-Hydroxyoctadecanoyl-CoA <=> (2E)-Octadecenoyl-CoA + H2O (R07760, EC 4.2.1.134). Catalysed by very-long-chain (3R)-3-hydroxyacyl-CoA dehydratase: 136451623, 136451624, 136461790, 136461791, 136504262, 136505656, 136517631, 136517783.
  NADPH + H+ + (2E)-Octadecenoyl-CoA => Stearoyl-CoA. (2E)-Octadecenoyl-CoA + NADPH + H+ <=> Stearoyl-CoA + NADP+ (R07761, EC 1.3.1.93). Catalysed by very-long-chain enoyl-CoA reductase: 136449585, 136461792.
  Oleoyl-CoA => (9Z)-Octadecenoic acid. Oleoyl-CoA + H2O <=> CoA + (9Z)-Octadecenoic acid (R08176, EC 3.1.2.2). Catalysed by acyl-coenzyme A thioesterase 1/2/4: 136491277, 136493365, 136493473, 136496975.
  Links Oleoyl-CoA and Linoleoyl-CoA. Oleoyl-CoA + 2 Ferrocytochrome b5 + Oxygen + 2 H+ <=> Linoleoyl-CoA + 2 Ferricytochrome b5 + 2 H2O (R11043, EC 1.14.19.6). Catalysed by omega-6 fatty acid desaturase / acyl-lipid omega-6 desaturase (Delta-12 desaturase): 136467571, 136467616, 136474671, 136477988, 136542987.
  gamma-Linolenoyl-CoA => (6Z,9Z,12Z)-Octadecatrienoic acid. gamma-Linolenoyl-CoA + H2O <=> CoA + (6Z,9Z,12Z)-Octadecatrienoic acid (R08181, EC 3.1.2.2). Catalysed by acyl-coenzyme A thioesterase 1/2/4: 136491277, 136493365, 136493473, 136496975.
  Linoleoyl-CoA => Linoleate. Linoleoyl-CoA + H2O <=> CoA + Linoleate (R08177, EC 3.1.2.2). Catalysed by acyl-coenzyme A thioesterase 1/2/4: 136491277, 136493365, 136493473, 136496975.
  (9Z,12Z,15Z)-Octadecatrienoyl-CoA => (9Z,12Z,15Z)-Octadecatrienoic acid. (9Z,12Z,15Z)-Octadecatrienoyl-CoA + H2O <=> CoA + (9Z,12Z,15Z)-Octadecatrienoic acid (R08178, EC 3.1.2.2). Catalysed by acyl-coenzyme A thioesterase 1/2/4: 136491277, 136493365, 136493473, 136496975.
  Stearoyl-CoA => Octadecanoic acid. Stearoyl-CoA + H2O <=> CoA + Octadecanoic acid (R08174, EC 3.1.2.2). Catalysed by acyl-coenzyme A thioesterase 1/2/4: 136491277, 136493365, 136493473, 136496975.
  Eicosanoyl-CoA => Icosanoic acid. Eicosanoyl-CoA + H2O <=> CoA + Icosanoic acid (R08175, EC 3.1.2.2). Catalysed by acyl-coenzyme A thioesterase 1/2/4: 136491277, 136493365, 136493473, 136496975.
  (5Z,8Z,11Z,14Z,17Z)-Icosapentaenoyl-CoA => (5Z,8Z,11Z,14Z,17Z)-Icosapentaenoic acid. (5Z,8Z,11Z,14Z,17Z)-Icosapentaenoyl-CoA + H2O <=> CoA + (5Z,8Z,11Z,14Z,17Z)-Icosapentaenoic acid (R08179, EC 3.1.2.2). Catalysed by acyl-coenzyme A thioesterase 1/2/4: 136491277, 136493365, 136493473, 136496975.
  8,11,14-Eicosatrienoyl-CoA => Dihomo-gamma-linolenate. 8,11,14-Eicosatrienoyl-CoA + H2O <=> CoA + Dihomo-gamma-linolenate (R08182, EC 3.1.2.2). Catalysed by acyl-coenzyme A thioesterase 1/2/4: 136491277, 136493365, 136493473, 136496975.
  Arachidonyl-CoA => Arachidonate. Arachidonyl-CoA + H2O <=> CoA + Arachidonate (R08183, EC 3.1.2.2). Catalysed by acyl-coenzyme A thioesterase 1/2/4: 136491277, 136493365, 136493473, 136496975.

Name of this pathway: Biosynthesis of unsaturated fatty acids - Miscanthus floridulus
KEGG pathway mflo01040
Class: Metabolism > Lipid metabolism

[Modules complete in this genome]
  Fatty acid elongation in endoplasmic reticulum (M00415)
